Organism: Carica papaya
Source: PapayaCyc enzyme list, placed on PMN pathways by enzyme name (computationally predicted pathway/genome database)

Steps:
1. pyruvate + L-glutamate <=> L-alanine + 2-oxoglutarate (EC 2.6.1.2)
   no enzyme is linked to this step in the database
   follows step 3
2. L-alanine => L-alanine [out]
   no enzyme is linked to this step in the database
3. 2-oxoglutarate + L-alanine <=> L-glutamate + pyruvate (EC 2.6.1.2)
   no enzyme is linked to this step in the database
   follows step 1
4. pyruvate + phosphate + ATP <=> H+ + phosphoenolpyruvate + AMP + diphosphate (EC 2.7.9.1)
   enzyme: pyruvate phosphate dikinase, encoded by EVM.TU.SUPERCONTIG_16.74
5. phosphoenolpyruvate => phosphoenolpyruvate [out]
   no enzyme is linked to this step in the database
6. phosphoenolpyruvate + hydrogen carbonate => phosphate + oxaloacetate (EC 4.1.1.31)
   enzyme: phosphoenolpyruvate carboxylase, encoded by EVM.TU.SUPERCONTIG_97.104, EVM.TU.SUPERCONTIG_52.175, EVM.TU.SUPERCONTIG_1.236, EVM.TU.SUPERCONTIG_1.237
   follows step 4
7. oxaloacetate + L-glutamate <=> L-aspartate + 2-oxoglutarate (EC 2.6.1.1)
   enzyme: aspartate transaminase, encoded by EVM.TU.SUPERCONTIG_23.88, EVM.TU.SUPERCONTIG_29.56, EVM.TU.SUPERCONTIG_3.261, EVM.TU.SUPERCONTIG_86.22, EVM.TU.SUPERCONTIG_52.159, EVM.TU.SUPERCONTIG_532.4, EVM.TU.SUPERCONTIG_78.75, EVM.TU.SUPERCONTIG_20.227
   follows step 9
8. L-aspartate => L-aspartate [out]
   no enzyme is linked to this step in the database
9. L-aspartate + 2-oxoglutarate <=> L-glutamate + oxaloacetate (EC 2.6.1.1)
   no enzyme is linked to this step in the database
   follows step 7
10. H+ + NADPH + oxaloacetate <=> (S)-malate + NADP+ (EC 1.1.1.82)
   enzyme: malate dehydrogenase (NADP), encoded by EVM.TU.SUPERCONTIG_25.2, EVM.TU.SUPERCONTIG_40.72, EVM.TU.SUPERCONTIG_7.207, EVM.TU.SUPERCONTIG_706.3
   follows step 6
11. (S)-malate => (S)-malate [out]
   no enzyme is linked to this step in the database
12. (S)-malate + NADP+ => pyruvate + CO2 + NADPH (EC 1.1.1.40)
   enzyme: malate dehydrogenase, encoded by EVM.TU.SUPERCONTIG_25.2, EVM.TU.SUPERCONTIG_40.72, EVM.TU.SUPERCONTIG_423.5, EVM.TU.SUPERCONTIG_44.59, EVM.TU.SUPERCONTIG_52.65, evm.TU.contig_33425, evm.TU.contig_43450, EVM.TU.SUPERCONTIG_129.41, EVM.TU.SUPERCONTIG_7.207, EVM.TU.SUPERCONTIG_131.66, EVM.TU.SUPERCONTIG_706.3, EVM.TU.SUPERCONTIG_20.65
   follows step 10
13. oxaloacetate + ATP <=> CO2 + phosphoenolpyruvate + ADP (EC 4.1.1.49)
   enzyme: phosphoenolpyruvate carboxykinase (ATP), encoded by EVM.TU.SUPERCONTIG_129.27, EVM.TU.SUPERCONTIG_160.2, EVM.TU.SUPERCONTIG_162.35
   follows step 9, 6
14. CO2 + H2O <=> hydrogen carbonate + H+ (EC 4.2.1.1)
   enzyme: carbonic anhydrase, encoded by EVM.TU.SUPERCONTIG_21.6, EVM.TU.SUPERCONTIG_215.11, EVM.TU.SUPERCONTIG_311.11, EVM.TU.SUPERCONTIG_311.9, EVM.TU.SUPERCONTIG_42.13, EVM.TU.SUPERCONTIG_5.13, EVM.TU.SUPERCONTIG_92.97, EVM.TU.SUPERCONTIG_69.45, EVM.TU.SUPERCONTIG_770.2, EVM.TU.SUPERCONTIG_770.3, EVM.TU.SUPERCONTIG_182.21, EVM.TU.SUPERCONTIG_182.22, EVM.TU.SUPERCONTIG_182.23
   follows step 12

Genes (41): EVM.TU.SUPERCONTIG_16.74, EVM.TU.SUPERCONTIG_97.104, EVM.TU.SUPERCONTIG_52.175, EVM.TU.SUPERCONTIG_1.236, EVM.TU.SUPERCONTIG_1.237, EVM.TU.SUPERCONTIG_23.88, EVM.TU.SUPERCONTIG_29.56, EVM.TU.SUPERCONTIG_3.261, EVM.TU.SUPERCONTIG_86.22, EVM.TU.SUPERCONTIG_52.159, EVM.TU.SUPERCONTIG_532.4, EVM.TU.SUPERCONTIG_78.75, EVM.TU.SUPERCONTIG_20.227, EVM.TU.SUPERCONTIG_25.2, EVM.TU.SUPERCONTIG_40.72, EVM.TU.SUPERCONTIG_7.207, EVM.TU.SUPERCONTIG_706.3, EVM.TU.SUPERCONTIG_423.5, EVM.TU.SUPERCONTIG_44.59, EVM.TU.SUPERCONTIG_52.65, evm.TU.contig_33425, evm.TU.contig_43450, EVM.TU.SUPERCONTIG_129.41, EVM.TU.SUPERCONTIG_131.66, EVM.TU.SUPERCONTIG_20.65, EVM.TU.SUPERCONTIG_129.27, EVM.TU.SUPERCONTIG_160.2, EVM.TU.SUPERCONTIG_162.35, EVM.TU.SUPERCONTIG_21.6, EVM.TU.SUPERCONTIG_215.11, EVM.TU.SUPERCONTIG_311.11, EVM.TU.SUPERCONTIG_311.9, EVM.TU.SUPERCONTIG_42.13, EVM.TU.SUPERCONTIG_5.13, EVM.TU.SUPERCONTIG_92.97, EVM.TU.SUPERCONTIG_69.45, EVM.TU.SUPERCONTIG_770.2, EVM.TU.SUPERCONTIG_770.3, EVM.TU.SUPERCONTIG_182.21, EVM.TU.SUPERCONTIG_182.22, EVM.TU.SUPERCONTIG_182.23

Pathway name: C4 photosynthetic carbon assimilation cycle, PEPCK type

Identifier: PWY-7117
Synonyms: C4 photosynthesis, PEPCK type
Pathway class: Photosynthesis
Expected taxonomic range: Magnoliopsida; Poaceae
Expected taxonomic range: Poaceae
References: PMID 17337522, 8215437, 20188622

Summary (from the reference record of this pathway):
RUBISCO (ribulose bisphosphate carboxylase/oxygenase) has both carboxylase (photosynthetic CO2 fixation) and oxygenase (photorespiration) activities. The carboxylase activity requires high CO2/O2 ratio to fix CO2, whereas the oxygenase activity acts at a decreased CO2/O2 ratio. At the time when RUBISCO first evolved, atmospheric CO2 concentration was very high and favored its carboxylase activity. However, later in evolution, atmospheric O2 began to rise and RUBISCO's oxygenase activity increased while carboxylase activity decreased. At current CO2 levels, photorespiration can reduce photosynthesis by more than 40%. C4 plants have evolved to respond to lowered CO2 level. The C4 photosynthetic carbon assimilation cycle depends on a specific Kranz anatomy to transport CO2 from the mesophyll cells to bundle sheath cells via C4 acids. Once inside the bundle sheath cells, CO2 is released from the C4 acids and thus generates a much higher concentration of CO2 to achieve a suppression of photorespiration and maximization of photosynthesis. There are at least three variations of the C4 photosynthetic carbon assimilation cycle in plants, namely the NADP-ME, NAD-ME, or PEPCK type. The major difference between the NADP- and NAD-ME types is the cosubstrate (NADP v.s. NAD) used by the malic enzyme that releases CO2 from malate. The PEPCK type employs a phosphoenolpyruvate carboxykinase to release CO2 from the C4 acid oxaloacetate (OAA). Depicted here is the PEPCK (phosphoenolpyruvate carboxykinase) variant. Note that the pathway spans two cell types, mesophyll and bundle sheath. The initial CO2 fixation occurs in the mesophyll cells in the form of OAA which is subsequently converted to aspartate. Aspartate enters the bundle sheath cells and is converted to back to OAA. Inside the bundle sheathe cells CO2 is released from OAA by PEPCK. Pyruvate reenters the mesophyll cells and replenishes phosphoenolpyruvate. While not all OAAs initially formed in the mesophyll cells following carbon fixation are converted to aspartate. Some are converted to malate. Malate enters the bundle sheath cells and releases CO2 by a malic enzyme, similar to the NAD-ME C4 pathway. The major reason for a NAD-ME portion of C4 pathway in the PEPCK type is to provide NADH in the bundle sheath cells [PMID 20188622]. NADH can be used for the production of ATP that is required to drive the PEPCK reaction.
